One subsystem of EMBL GEMs Lactobacillus hordei DSM 19519, a genome-scale metabolic model of Lactobacillus hordei DSM 19519: 3 reactions.
The model file names no subsystems; reactions are grouped by the subsystem or pathway that their identifiers have in BiGG, VMH, KEGG or MetaCyc, so a group may be only a fragment of its pathway.

reaction | equation | compartment | EC | gene rule | PMID
FAO10 | ATP + 9 Coenzyme A + 7 Flavin adenine dinucleotide oxidized + 8 H2O + 8 Nicotinamide adenine dinucleotide + Octadecenoate (n-C18:1) → 9 Acetyl-CoA + AMP + 7 Flavin adenine dinucleotide reduced + 8 H+ + 8 Nicotinamide adenine dinucleotide - reduced + Diphosphate | cytosol | - | - | -
FAO11 | ATP + 8 Coenzyme A + 6 Flavin adenine dinucleotide oxidized + 7 H2O + Hexadecenoate (n-C16:1) + 7 Nicotinamide adenine dinucleotide → 8 Acetyl-CoA + AMP + 6 Flavin adenine dinucleotide reduced + 7 H+ + 7 Nicotinamide adenine dinucleotide - reduced + Diphosphate | cytosol | - | - | -
Fatty acid oxidation (octadecanoate) | ATP + 9 Coenzyme A + 8 Flavin adenine dinucleotide oxidized + 8 H2O + 8 Nicotinamide adenine dinucleotide + Octadecanoate (n-C18:0) → 9 Acetyl-CoA + AMP + 8 Flavin adenine dinucleotide reduced + 8 H+ + 8 Nicotinamide adenine dinucleotide - reduced + Diphosphate | cytosol | - | - | -

Subsystem: Fatty Acid Metabolism